Pathway: Phenylalanine metabolism - Bengtsoniella intestinalis
KEGG pathway bie00360
Organism: Bengtsoniella intestinalis (Prokaryotes > Bacteria > Clostridia > Bengtsoniella)
Projected from a reference pathway through KEGG orthologs, so not all of it need apply to this organism.
Only part of this genome's gene assignments is listed here.
Class: Metabolism > Amino acid metabolism

Reactions:
- Phenylpyruvate <=> L-Phenylalanine. L-Phenylalanine + 2-Oxoglutarate <=> Phenylpyruvate + L-Glutamate (R00694, EC 2.6.1.9). Catalysed by histidinol-phosphate aminotransferase: hisC (RFF05_12175).
